# RER1
Organism: Homo sapiens
Evidence: text mining, prediction, high-throughput screens or automatic expansion of pathway diagrams; not curated as such by hand
Identifier: O15258
Protein name: Protein RER1

Text-mined or predicted regulation:
1. E2F1 (Transcription factor E2F1) regulates transcription of RER1 [PAZAR, DoRothEA confidence D; PMID 21310950]
2. HNF4A (Hepatocyte nuclear factor 4-alpha) regulates transcription of RER1 [PAZAR, DoRothEA confidence D; PMID 21646355]
3. Transcription factors without a cited paper, each regulates transcription of RER1: GABPA [ENCODE-proximal]; ZNF263 [PAZAR, DoRothEA confidence D]